A KEGG organism pathway
Organism: Physeter macrocephalus (sperm whale) (Eukaryotes > Animals > Mammals > Artiodactyla)
The steps and any description are KEGG's general ones. This genome's genes are matched to them by orthology.

[Interactions and regulation (reference wiring, genes placed by orthology)]
SLC8A2/SLC8A1/114483958 [SLC8A] is linked to Sodium cation and Calcium cation (relation type not given).
Calcium cation is linked to PLCD3/PLCD4/PLCD1 and MCU (relation type not given).
PLCD3/PLCD4/PLCD1 is linked to ITPR2/ITPR3 via D-myo-Inositol 1,4,5-trisphosphate.
PLCD3/PLCD4/PLCD1 is linked to PRKCA/PRKCB/PRKCG via Diacylglycerol.
ITPR2/ITPR3 is linked to Calcium cation (relation type not given).
PRKCA/PRKCB/PRKCG is linked to Calcium cation (relation type not given).
CHRM1 group (CHRM1, CHRM3, CHRM5, ADRB1, ADRB2, ADRB3, DRD1, HRH2, HTR4, HTR5A, HTR6, HTR7, ADORA2A, ADORA2B, DRD5, 102976268 [HTR5]) activates GNAS group (GNAS, 102987258 [GNAS], 102988341 [GNAS], 102997025 [GNAL], 114483879 [GNAL]).
GNAS group activates ADCY1 group (ADCY1, ADCY2, ADCY3, ADCY4, ADCY7, ADCY8, ADCY9).
ADCY1 group is linked to PRKACB/PRKACA via 3',5'-Cyclic AMP.
PRKACB/PRKACA inhibits PLN by phosphorylation.
PLN inhibits ATP2A2/ATP2A1/102987197 [ATP2A].
ATP2A2/ATP2A1/102987197 [ATP2A] is linked to Calcium cation (relation type not given).
ATP2B1/ATP2B3/ATP2B4 is linked to Calcium cation (relation type not given).
STIM1/STIM2 activates ORAI1/ORAI2/ORAI3.
ORAI1/ORAI2/ORAI3 is linked to Calcium cation (relation type not given).
MRLN group (MRLN, ARLN, ERLN, 112065112 [SLN], 102991654 [SLN]) inhibits ATP2A2/ATP2A1/102987197 [ATP2A].
The complex of VDAC1 group (VDAC1, VDAC2, VDAC3, 102974857 [VDAC1], 102992414 [VDAC1], 112066461 [VDAC3]) + 102979394 [PPIF] + SLC25A31 group (SLC25A31, SLC25A5, SLC25A6, SLC25A4, 102996437 [SLC25A4S]) is linked to Calcium cation (relation type not given).
TNNC1/TNNC2 is linked to Calcium cation (relation type not given).
CACNA1C group (CACNA1C, CACNA1D, CACNA1F, CACNA1S) is linked to Calcium cation (relation type not given).
CACNA1C group activates RYR2/RYR3/102976725 [RYR1].
RYR2/RYR3/102976725 [RYR1] is linked to Calcium cation (relation type not given).
CACNA1A/CACNA1B/CACNA1E is linked to Calcium cation (relation type not given).
CACNA1G/CACNA1H/CACNA1I is linked to Calcium cation (relation type not given).
GRIN1 group (GRIN1, GRIN2B, GRIN2C, GRIN2D, GRIN3A, GRIN3B, P2RX1, P2RX2, P2RX3, P2RX4, P2RX5, P2RX6, P2RX7, 102990403 [CHRNA7]) is linked to Calcium cation (relation type not given).
HRC binds TRDN.
HRC binds ATP2A2/ATP2A1/102987197 [ATP2A].
PHKG1 group (PHKG1, PHKG2, PHKA1, PHKA2, PHKB) binds CALM1 group (CALM1, CALML4, CALM3, 102988232 [CALM], 102996886 [CALM], 102977506 [CALM], 129392645 [CALM]).
CALM1 group activates MYLK4 group (MYLK4, MYLK3, MYLK2, MYLK), PDE1A/PDE1C/102982019 [PDE1] and ADCY1/ADCY3/ADCY8.
CALM1 group is linked to Calcium cation (relation type not given).
CALM1 group binds NOS1/NOS2/NOS3.
PPP3CA group (PPP3CA, PPP3CC, PPP3CB, PPP3R2, PPP3R1) binds CALM1 group.
PPP3CA group activates NFATC1 group (NFATC1, NFATC2, NFATC3, NFATC4, 102988344 [NFATC1]) and TFEB by dephosphorylation.
CAMK1D group (CAMK1D, CAMK1G, CAMK1, CAMK2B, CAMK2A, CAMK2D, CAMK2G, CAMK4, 102993502 [CAMK1]) binds CALM1 group.
EGF group (EGF, TGFA, PDGFA, PDGFB, PDGFD, PDGFC, FGF1, FGF2, FGF4, FGF3, FGF7, FGF17, FGF10, FGF9, FGF18, FGF8, FGF5, FGF16, FGF6, FGF20, FGF19, FGF21, FGF23, VEGFA, VEGFB, VEGFD, VEGFC, NGF, HGF, MST1, GDNF) activates EGFR group (EGFR, ERBB2, ERBB3, ERBB4, PDGFRA, PDGFRB, FGFR1, FGFR2, FGFR3, FGFR4, FLT1, FLT4, KDR, NTRK1, NTRK2, NTRK3, MET, MST1R, RET).
EGFR group activates PLCG1/PLCG2.
PLCG1/PLCG2 is linked to ITPR2/ITPR3 via D-myo-Inositol 1,4,5-trisphosphate.
PLCG1/PLCG2 is linked to PRKCA/PRKCB/PRKCG via Diacylglycerol.
F2R group (F2R, BDKRB1, BDKRB2, CHRM1, CHRM2, CHRM3, ADRA1A, ADRA1B, ADRA1D, HRH1, HTR2C, HTR2B, HTR2A, AGTR1, GRPR, CCKAR, CCKBR, CXCR4, EDNRA, EDNRB, NTSR1, TACR1, TACR2, TACR3, AVPR1A, AVPR1B, OXTR, LHCGR, PTGER1, PTGER3, PTGFR, TBXA2R, PTAFR, TRHR, LTB4R2, CYSLTR1, CYSLTR2, GRM1, GRM5, 102980147 [TRHR]) activates GNA11 group (GNA11, GNA14, GNA15, 102979158 [GNAQ]).
GNA11 group activates PLCB4 group (PLCB4, PLCB2, PLCB3, PLCB1).
PLCB4 group is linked to ITPR2/ITPR3 via D-myo-Inositol 1,4,5-trisphosphate.
PLCB4 group is linked to PRKCA/PRKCB/PRKCG via Diacylglycerol.
PLCE1 is linked to ITPR2/ITPR3 via D-myo-Inositol 1,4,5-trisphosphate.
PLCE1 is linked to PRKCA/PRKCB/PRKCG via Diacylglycerol.
PLCE1 is linked to 3',5'-Cyclic AMP (relation type not given).
PLCZ1 is linked to ITPR2/ITPR3 via D-myo-Inositol 1,4,5-trisphosphate.
PLCZ1 is linked to PRKCA/PRKCB/PRKCG via Diacylglycerol.
CASQ1/CASQ2 binds the complex of TRDN + ASPH + RYR2/RYR3/102976725 [RYR1].
PTK2B is linked to Calcium cation (relation type not given).
CD38 is linked to RYR2/RYR3/102976725 [RYR1] via Cyclic ADP-ribose.
CD38 is linked to ATP and NADH (relation type not given).
CD38 is linked to TPCN2/102994869 [TPCN1]/114484403 [TPCN1] via Nicotinic acid adenine dinucleotide phosphate.
TPCN2/102994869 [TPCN1]/114484403 [TPCN1] is linked to Calcium cation (relation type not given).
SPHK1/SPHK2 is linked to Sphingosine 1-phosphate (relation type not given).
1-Phosphatidyl-1D-myo-inositol 3,5-bisphosphate is linked to TPCN2/102994869 [TPCN1]/114484403 [TPCN1] and MCOLN1/MCOLN2/MCOLN3 (relation type not given).
MCOLN1/MCOLN2/MCOLN3 is linked to Calcium cation (relation type not given).
ITPKC/ITPKB/ITPKA is linked to Calcium cation (relation type not given).

[Genes]
114483958: sodium/calcium exchanger 3 [K05849]
SLC8A2 (102977412): sodium/calcium exchanger 2 [K05849]
SLC8A1 (102983208): sodium/calcium exchanger 1 isoform X4 [K05849]
ATP2B1 (102993901): plasma membrane calcium-transporting ATPase 1 isoform X2 [K05850; EC 7.2.2.10]
ATP2B3 (102989311): plasma membrane calcium-transporting ATPase 3 isoform X1 [K05850; EC 7.2.2.10]
ATP2B4 (102974975): plasma membrane calcium-transporting ATPase 4 isoform X1 [K05850; EC 7.2.2.10]
CHRM1 (102982691): muscarinic acetylcholine receptor M1 [K04129]
CHRM3 (102989459): muscarinic acetylcholine receptor M3 [K04131]
CHRM5 (102975642): muscarinic acetylcholine receptor M5 [K04133]
ADORA2A (102995267): adenosine receptor A2a [K04266]
ADORA2B (102986621): adenosine receptor A2b isoform X1 [K04267]
ADRB1 (112064233): beta-1 adrenergic receptor [K04141]
ADRB2 (102993945): beta-2 adrenergic receptor isoform X1 [K04142]
ADRB3 (102995353): LOW QUALITY PROTEIN: beta-3 adrenergic receptor [K04143]
DRD1 (102989391): D(1A) dopamine receptor [K04144]
DRD5 (102995503): LOW QUALITY PROTEIN: D(1B) dopamine receptor [K05840]
HRH2 (102979613): histamine H2 receptor isoform X1 [K04150]
HTR4 (102975585): 5-hydroxytryptamine receptor 4 isoform X1 [K04160]
102976268: LOW QUALITY PROTEIN: 5-hydroxytryptamine receptor 5B-like [K04161]
HTR5A (102975818): 5-hydroxytryptamine receptor 5A [K04161]
HTR6 (102985219): 5-hydroxytryptamine receptor 6 [K04162]
HTR7 (102995847): 5-hydroxytryptamine receptor 7 [K04163]
GNAS (102993267): guanine nucleotide-binding protein G(s) subunit alpha isoform X2 [K04632]
102987258: guanine nucleotide-binding protein G(s) subunit alpha [K04632]
102988341: guanine nucleotide-binding protein G(s) subunit alpha [K04632]
102997025: guanine nucleotide-binding protein G(olf) subunit alpha isoform X2 [K04633]
114483879: guanine nucleotide-binding protein G(olf) subunit alpha isoform X1 [K04633]
ADCY1 (102981199): adenylate cyclase type 1 [K08041; EC 4.6.1.1]
ADCY2 (102991224): adenylate cyclase type 2 [K08042; EC 4.6.1.1]
ADCY3 (102989136): adenylate cyclase type 3 isoform X3 [K08043; EC 4.6.1.1]
ADCY4 (102985820): adenylate cyclase type 4 isoform X1 [K08044; EC 4.6.1.1]
ADCY7 (102985075): adenylate cyclase type 7 isoform X4 [K08047; EC 4.6.1.1]
ADCY8 (102975211): adenylate cyclase type 8 [K08048; EC 4.6.1.1]
ADCY9 (102995803): adenylate cyclase type 9 [K08049; EC 4.6.1.1]
PRKACB (102981091): cAMP-dependent protein kinase catalytic subunit beta isoform X1 [K04345; EC 2.7.11.11]
PRKACA (102995361): cAMP-dependent protein kinase catalytic subunit alpha isoform X1 [K04345; EC 2.7.11.11]
PLN (102983755): cardiac phospholamban [K05852]
112065112: sarcolipin [K22642]
102991654: sarcolipin isoform X8 [K22642]
MRLN (112062129): myoregulin isoform X1 [K22643]
ARLN (102993285): LOW QUALITY PROTEIN: uncharacterized protein C4orf3 homolog [K26467]
ERLN (102983944): small integral membrane protein 6 [K26468]
102987197: sarcoplasmic/endoplasmic reticulum calcium ATPase 3 [K05853; EC 7.2.2.10]
ATP2A2 (102985121): sarcoplasmic/endoplasmic reticulum calcium ATPase 2 isoform X1 [K05853; EC 7.2.2.10]
ATP2A1 (102987672): sarcoplasmic/endoplasmic reticulum calcium ATPase 1 isoform X1 [K05853; EC 7.2.2.10]
HRC (102974501): sarcoplasmic reticulum histidine-rich calcium-binding protein isoform X3 [K23450]
STIM1 (102996772): stromal interaction molecule 1 isoform X3 [K16059]
STIM2 (102983520): stromal interaction molecule 2 isoform X1 [K18196]
ORAI1 (102975350): calcium release-activated calcium channel protein 1 [K16056]
ORAI2 (102981357): protein orai-2 isoform X1 [K16057]
ORAI3 (102980350): protein orai-3 [K16058]
CACNA1C (102989784): voltage-dependent L-type calcium channel subunit alpha-1C isoform X1 [K04850]
CACNA1D (102976068): voltage-dependent L-type calcium channel subunit alpha-1D isoform X1 [K04851]
CACNA1F (102992313): voltage-dependent L-type calcium channel subunit alpha-1F isoform X1 [K04853]
CACNA1S (102987099): voltage-dependent L-type calcium channel subunit alpha-1S isoform X10 [K04857]
CACNA1A (102977865): voltage-dependent P/Q-type calcium channel subunit alpha-1A [K04344]
CACNA1B (102983972): voltage-dependent N-type calcium channel subunit alpha-1B [K04849]
CACNA1E (102975335): voltage-dependent R-type calcium channel subunit alpha-1E isoform X1 [K04852]
CACNA1G (102996804): voltage-dependent T-type calcium channel subunit alpha-1G isoform X1 [K04854]
CACNA1H (102984905): voltage-dependent T-type calcium channel subunit alpha-1H isoform X1 [K04855]
CACNA1I (102986791): voltage-dependent T-type calcium channel subunit alpha-1I [K04856]
102990403: CHRNA7-FAM7A fusion protein [K04809]
GRIN1 (102987558): glutamate receptor ionotropic, NMDA 1 isoform X1 [K05208]
GRIN2B (102992015): glutamate receptor ionotropic, NMDA 2B [K05210]
GRIN2C (102978983): glutamate receptor ionotropic, NMDA 2C isoform X1 [K05211]
GRIN2D (102995656): glutamate receptor ionotropic, NMDA 2D [K05212]
GRIN3A (102977845): glutamate receptor ionotropic, NMDA 3A [K05213]
GRIN3B (102977174): LOW QUALITY PROTEIN: glutamate receptor ionotropic, NMDA 3B [K05214]
P2RX1 (102986921): P2X purinoceptor 1 isoform X5 [K05215]
P2RX2 (102988237): P2X purinoceptor 2 isoform X1 [K05216]
P2RX3 (102996031): P2X purinoceptor 3 [K05217]
P2RX4 (102975317): P2X purinoceptor 4 isoform X1 [K05218]
P2RX5 (102984374): P2X purinoceptor 5 isoform X2 [K05219]
P2RX6 (102995826): P2X purinoceptor 6 isoform X3 [K05221]
P2RX7 (102974552): P2X purinoceptor 7 [K05220]
102976725: ryanodine receptor 1 isoform X1 [K04961]
RYR2 (102974889): ryanodine receptor 2 [K04962]
RYR3 (102995725): ryanodine receptor 3 isoform X6 [K04963]
TRDN (114486997): triadin [K23449]
CASQ1 (102982695): calsequestrin-1 [K23468]
CASQ2 (102978905): calsequestrin-2 [K23445]
ASPH (102987140): aspartyl/asparaginyl beta-hydroxylase isoform X7 [K00476; EC 1.14.11.16]
CYSLTR1 (102973716): LOW QUALITY PROTEIN: cysteinyl leukotriene receptor 1 [K04322]
CYSLTR2 (102985265): cysteinyl leukotriene receptor 2 [K04323]
CHRM2 (102984774): muscarinic acetylcholine receptor M2 [K04130]
ADRA1A (102973545): alpha-1A adrenergic receptor isoform X1 [K04135]
ADRA1B (102979753): alpha-1B adrenergic receptor [K04136]
ADRA1D (102977492): alpha-1D adrenergic receptor [K04137]
AGTR1 (102980831): type-1 angiotensin II receptor [K04166]
EDNRA (102979719): endothelin-1 receptor [K04197]
EDNRB (102978036): endothelin receptor type B [K04198]
F2R (102983891): proteinase-activated receptor 1 [K03914]
GRM1 (102978027): metabotropic glutamate receptor 1 isoform X1 [K04603]
GRM5 (102993906): metabotropic glutamate receptor 5 isoform X1 [K04604]
GRPR (102983591): gastrin-releasing peptide receptor [K04169]
HRH1 (102973495): histamine H1 receptor [K04149]
HTR2C (102981228): 5-hydroxytryptamine receptor 2C [K04157]
HTR2B (102983328): 5-hydroxytryptamine receptor 2B [K04157]
HTR2A (102994764): 5-hydroxytryptamine receptor 2A [K04157]
LHCGR (102977194): lutropin-choriogonadotropic hormone receptor [K04248]
NTSR1 (102995860): neurotensin receptor type 1 [K04211]
OXTR (102991891): LOW QUALITY PROTEIN: oxytocin receptor [K04229]
AVPR1A (102987364): vasopressin V1a receptor [K04226]
AVPR1B (102993909): vasopressin V1b receptor isoform X1 [K04227]
LTB4R2 (102987404): leukotriene B4 receptor 2 [K04297]
PTAFR (102987446): platelet-activating factor receptor isoform X1 [K04279]
PTGER1 (102974970): prostaglandin E2 receptor EP1 subtype [K04258]
PTGER3 (102995074): prostaglandin E2 receptor EP3 subtype isoform X5 [K04260]
PTGFR (102991051): prostaglandin F2-alpha receptor [K04262]
BDKRB1 (102977819): LOW QUALITY PROTEIN: B1 bradykinin receptor [K03915]
BDKRB2 (102973279): B2 bradykinin receptor isoform X1 [K03916]
TACR1 (102991603): substance-P receptor [K04222]
TACR2 (102983013): LOW QUALITY PROTEIN: substance-K receptor [K04223]
TACR3 (102976450): neuromedin-K receptor [K04224]
TBXA2R (102991454): thromboxane A2 receptor [K04264]
TRHR (102992796): thyrotropin-releasing hormone receptor [K04282]
102980147: LOW QUALITY PROTEIN: uncharacterized protein LOC102980147 [K04282]
CCKAR (102983983): cholecystokinin receptor type A [K04194]
CCKBR (102978329): gastrin/cholecystokinin type B receptor isoform X1 [K04195]
CXCR4 (102989559): C-X-C chemokine receptor type 4 [K04189]
102979158: guanine nucleotide-binding protein G(q) subunit alpha [K04634]
GNA11 (102995887): guanine nucleotide-binding protein subunit alpha-11 [K04635]
GNA14 (102981418): guanine nucleotide-binding protein subunit alpha-14 [K04636]
GNA15 (102995611): guanine nucleotide-binding protein subunit alpha-15 isoform X1 [K04637]
EGF (102977431): pro-epidermal growth factor isoform X1 [K04357]
TGFA (102973542): protransforming growth factor alpha isoform X4 [K08774]
PDGFA (102989848): platelet-derived growth factor subunit A [K04359]
PDGFB (102982885): platelet-derived growth factor subunit B isoform X1 [K17386]
PDGFD (102985889): platelet-derived growth factor D isoform X1 [K05450]
PDGFC (102995661): platelet-derived growth factor C isoform X1 [K05450]
FGF1 (102979009): fibroblast growth factor 1 isoform X2 [K18496]
FGF2 (102989017): fibroblast growth factor 2 [K18497]
FGF4 (112067418): fibroblast growth factor 4 [K04358]
FGF3 (102974068): fibroblast growth factor 3 [K04358]
FGF7 (102994154): fibroblast growth factor 7 [K04358]
FGF17 (102992556): fibroblast growth factor 17 isoform X1 [K04358]
FGF10 (102976992): fibroblast growth factor 10 [K04358]
FGF9 (102990012): fibroblast growth factor 9 [K04358]
FGF18 (102993417): fibroblast growth factor 18 [K04358]
FGF8 (102974802): fibroblast growth factor 8 isoform X1 [K04358]
FGF5 (102982984): fibroblast growth factor 5 [K04358]
FGF16 (102985937): fibroblast growth factor 16 [K04358]
FGF6 (102981134): fibroblast growth factor 6 [K04358]
FGF20 (102992726): fibroblast growth factor 20 [K04358]
FGF19 (102974372): fibroblast growth factor 19 [K22603]
FGF21 (102973747): fibroblast growth factor 21 isoform X2 [K22429]
FGF23 (102991966): fibroblast growth factor 23 [K22428]
VEGFA (102981739): vascular endothelial growth factor A isoform X7 [K05448]
VEGFB (102978151): vascular endothelial growth factor B isoform X1 [K16858]
VEGFD (102980523): vascular endothelial growth factor D [K05449]
VEGFC (102989984): vascular endothelial growth factor C isoform X2 [K05449]
NGF (102988669): beta-nerve growth factor isoform X2 [K02582]
HGF (102992196): hepatocyte growth factor isoform X2 [K05460]
MST1 (102978580): LOW QUALITY PROTEIN: hepatocyte growth factor-like protein [K23441]
GDNF (102986670): glial cell line-derived neurotrophic factor isoform X3 [K05452]
EGFR (102975467): epidermal growth factor receptor isoform X1 [K04361; EC 2.7.10.1]
ERBB2 (102990192): receptor tyrosine-protein kinase erbB-2 isoform X1 [K05083; EC 2.7.10.1]
ERBB3 (102975550): receptor tyrosine-protein kinase erbB-3 isoform X1 [K05084; EC 2.7.10.1]
ERBB4 (102975726): receptor tyrosine-protein kinase erbB-4 isoform X3 [K05085; EC 2.7.10.1]
PDGFRA (102994349): platelet-derived growth factor receptor alpha [K04363; EC 2.7.10.1]
PDGFRB (102995915): platelet-derived growth factor receptor beta isoform X1 [K05089; EC 2.7.10.1]
FGFR1 (102989551): fibroblast growth factor receptor 1 isoform X1 [K04362; EC 2.7.10.1]
FGFR2 (102982044): fibroblast growth factor receptor 2 isoform X3 [K05093; EC 2.7.10.1]
FGFR3 (102982240): fibroblast growth factor receptor 3 isoform X4 [K05094; EC 2.7.10.1]
FGFR4 (114483863): LOW QUALITY PROTEIN: fibroblast growth factor receptor 4 [K05095; EC 2.7.10.1]
FLT1 (102986927): vascular endothelial growth factor receptor 1 isoform X1 [K05096; EC 2.7.10.1]
FLT4 (102988868): vascular endothelial growth factor receptor 3 isoform X1 [K05097; EC 2.7.10.1]
KDR (102986785): vascular endothelial growth factor receptor 2 isoform X5 [K05098; EC 2.7.10.1]
NTRK1 (102990275): high affinity nerve growth factor receptor isoform X2 [K03176; EC 2.7.10.1]
NTRK2 (102987032): BDNF/NT-3 growth factors receptor isoform X1 [K04360; EC 2.7.10.1]
NTRK3 (102992259): NT-3 growth factor receptor isoform X3 [K05101; EC 2.7.10.1]
MET (102987522): hepatocyte growth factor receptor [K05099; EC 2.7.10.1]
MST1R (102975963): macrophage-stimulating protein receptor [K05100; EC 2.7.10.1]
RET (102984604): proto-oncogene tyrosine-protein kinase receptor Ret isoform X2 [K05126; EC 2.7.10.1]
PLCD3 (102988490): 1-phosphatidylinositol 4,5-bisphosphate phosphodiesterase delta-3 [K05857; EC 3.1.4.11]
PLCD4 (102978526): 1-phosphatidylinositol 4,5-bisphosphate phosphodiesterase delta-4 isoform X1 [K05857; EC 3.1.4.11]
PLCD1 (102975151): 1-phosphatidylinositol 4,5-bisphosphate phosphodiesterase delta-1 isoform X2 [K05857; EC 3.1.4.11]
PLCB4 (102995357): 1-phosphatidylinositol 4,5-bisphosphate phosphodiesterase beta-4 isoform X2 [K05858; EC 3.1.4.11]
PLCB2 (102985636): 1-phosphatidylinositol 4,5-bisphosphate phosphodiesterase beta-2 [K05858; EC 3.1.4.11]
PLCB3 (102974165): 1-phosphatidylinositol 4,5-bisphosphate phosphodiesterase beta-3 [K05858; EC 3.1.4.11]
PLCB1 (102983015): 1-phosphatidylinositol 4,5-bisphosphate phosphodiesterase beta-1 isoform X1 [K05858; EC 3.1.4.11]
PLCG1 (102992700): 1-phosphatidylinositol 4,5-bisphosphate phosphodiesterase gamma-1 isoform X1 [K01116; EC 3.1.4.11]
PLCG2 (102983230): 1-phosphatidylinositol 4,5-bisphosphate phosphodiesterase gamma-2 [K05859; EC 3.1.4.11]
PLCE1 (102989081): 1-phosphatidylinositol 4,5-bisphosphate phosphodiesterase epsilon-1 isoform X2 [K05860; EC 3.1.4.11]
PLCZ1 (102987010): 1-phosphatidylinositol 4,5-bisphosphate phosphodiesterase zeta-1 [K05861; EC 3.1.4.11]
ITPR2 (102984842): inositol 1,4,5-trisphosphate receptor type 2 isoform X1 [K04959]
ITPR3 (102992034): inositol 1,4,5-trisphosphate receptor type 3 isoform X1 [K04960]
CD38 (102981972): ADP-ribosyl cyclase/cyclic ADP-ribose hydrolase 1 [K01242; EC 3.2.2.6, 2.4.99.20]
102994869: two pore channel protein 1 [K16896]
114484403: two pore channel protein 1-like [K16896]
TPCN2 (102973335): two pore channel protein 2 isoform X1 [K14077]
MCOLN1 (102985977): mucolipin-1 isoform X1 [K04992]
MCOLN2 (102995231): mucolipin-2 isoform X1 [K04993]
MCOLN3 (102994758): mucolipin-3 isoform X1 [K04994]
SPHK1 (102982912): LOW QUALITY PROTEIN: sphingosine kinase 1 [K04718; EC 2.7.1.91]
SPHK2 (102994529): sphingosine kinase 2 isoform X1 [K04718; EC 2.7.1.91]
MCU (102979639): calcium uniporter protein, mitochondrial [K20858]
VDAC1 (102991951): voltage-dependent anion-selective channel protein 1 isoform X2 [K05862]
102974857: voltage-dependent anion channel protein 1 [K05862]
102992414: voltage-dependent anion channel protein 1 [K05862]
VDAC2 (102995871): voltage-dependent anion-selective channel protein 2 [K15040]
VDAC3 (102975937): voltage-dependent anion-selective channel protein 3 [K15041]
112066461: voltage-dependent anion channel protein 3 [K15041]
SLC25A31 (102978018): ADP/ATP translocase 4 [K05863]
SLC25A5 (102975203): ADP/ATP translocase 2 [K05863]
SLC25A6 (102985148): ADP/ATP translocase 3 [K05863]
SLC25A4 (102990817): ADP/ATP translocase 1 [K05863]
102996437: LOW QUALITY PROTEIN: uncharacterized protein LOC102996437 [K05863]
102979394: peptidyl-prolyl cis-trans isomerase F, mitochondrial [K09565; EC 5.2.1.8]
TNNC1 (102985457): troponin C, slow skeletal and cardiac muscles [K05865]
TNNC2 (102996114): troponin C, skeletal muscle [K12042]
CALM1 (102976671): calmodulin-1 [K02183]
102988232: calmodulin-alpha [K02183]
102996886: calmodulin-1-like [K02183]
CALML4 (102993731): calmodulin-like protein 4 isoform X1 [K02183]
CALM3 (102988309): calmodulin-3 [K02183]
102977506: uncharacterized protein LOC102977506 [K02183]
129392645: neo-calmodulin-like [K02183]
PHKG1 (102982207): phosphorylase b kinase gamma catalytic chain, skeletal muscle/heart isoform isoform X1 [K00871; EC 2.7.11.19]
PHKG2 (102978084): LOW QUALITY PROTEIN: phosphorylase b kinase gamma catalytic chain, liver/testis isoform [K00871; EC 2.7.11.19]
PHKA1 (102978669): phosphorylase b kinase regulatory subunit alpha, skeletal muscle isoform isoform X1 [K07190]
PHKA2 (102987292): phosphorylase b kinase regulatory subunit alpha, liver isoform isoform X6 [K07190]
PHKB (102991055): phosphorylase b kinase regulatory subunit beta [K07190]
MYLK4 (102984346): myosin light chain kinase family member 4 isoform X1 [K00907; EC 2.7.11.18]
MYLK3 (102982196): myosin light chain kinase 3 [K00907; EC 2.7.11.18]
MYLK2 (102982293): myosin light chain kinase 2, skeletal/cardiac muscle [K00907; EC 2.7.11.18]
MYLK (102982405): myosin light chain kinase, smooth muscle [K00907; EC 2.7.11.18]
102993502: calcium/calmodulin-dependent protein kinase type 1G [K08794; EC 2.7.11.17]
CAMK1D (102985851): calcium/calmodulin-dependent protein kinase type 1D isoform X2 [K08794; EC 2.7.11.17]
CAMK1G (114486038): calcium/calmodulin-dependent protein kinase type 1G [K08794; EC 2.7.11.17]
CAMK1 (102975098): calcium/calmodulin-dependent protein kinase type 1 [K08794; EC 2.7.11.17]
CAMK2B (102980540): calcium/calmodulin-dependent protein kinase type II subunit beta isoform X1 [K04515; EC 2.7.11.17]
CAMK2A (102995187): calcium/calmodulin-dependent protein kinase type II subunit alpha [K04515; EC 2.7.11.17]
CAMK2D (102988954): calcium/calmodulin-dependent protein kinase type II subunit delta isoform X25 [K04515; EC 2.7.11.17]
CAMK2G (102994812): calcium/calmodulin-dependent protein kinase type II subunit gamma isoform X2 [K04515; EC 2.7.11.17]
CAMK4 (102984487): calcium/calmodulin-dependent protein kinase type IV [K05869; EC 2.7.11.17]
PPP3CA (102994784): protein phosphatase 3 catalytic subunit alpha isoform X1 [K04348; EC 3.1.3.16]
PPP3CC (102973173): serine/threonine-protein phosphatase 2B catalytic subunit gamma isoform isoform X2 [K04348; EC 3.1.3.16]
PPP3CB (102990815): serine/threonine-protein phosphatase 2B catalytic subunit beta isoform isoform X8 [K04348; EC 3.1.3.16]
PPP3R2 (112065477): LOW QUALITY PROTEIN: calcineurin subunit B type 2 [K06268]
PPP3R1 (112067521): calcineurin subunit B type 1 [K06268]
TFEB (102984342): transcription factor EB [K15590]
NFATC1 (114484431): nuclear factor of activated T-cells, cytoplasmic 1 isoform X1 [K04446]
102988344: nuclear factor of activated T-cells, cytoplasmic 1 [K04446]
NFATC2 (102993777): nuclear factor of activated T-cells, cytoplasmic 2 isoform X5 [K17332]
NFATC3 (102984161): nuclear factor of activated T-cells, cytoplasmic 3 isoform X1 [K17333]
NFATC4 (102985343): nuclear factor of activated T-cells, cytoplasmic 4 [K17334]
NOS1 (102991967): nitric oxide synthase, brain [K13240; EC 1.14.13.39]
NOS2 (102990905): nitric oxide synthase, inducible isoform X1 [K13241; EC 1.14.13.39]
NOS3 (102985806): nitric oxide synthase, endothelial isoform X2 [K13242; EC 1.14.13.39]
PDE1A (102989661): dual specificity calcium/calmodulin-dependent 3',5'-cyclic nucleotide phosphodiesterase 1A isoform X1 [K13755; EC 3.1.4.17]
PDE1C (102991688): LOW QUALITY PROTEIN: dual specificity calcium/calmodulin-dependent 3',5'-cyclic nucleotide phosphodiesterase 1C [K13755; EC 3.1.4.17]
102982019: dual specificity calcium/calmodulin-dependent 3',5'-cyclic nucleotide phosphodiesterase 1B [K13755; EC 3.1.4.17]
PTK2B (102995810): protein-tyrosine kinase 2-beta isoform X1 [K05871; EC 2.7.10.2]
ITPKC (102979968): inositol-trisphosphate 3-kinase C [K00911; EC 2.7.1.127]
ITPKB (102973594): inositol-trisphosphate 3-kinase B [K00911; EC 2.7.1.127]
ITPKA (102975661): inositol-trisphosphate 3-kinase A [K00911; EC 2.7.1.127]
PRKCA (102974888): protein kinase C alpha type [K02677; EC 2.7.11.13]
PRKCB (102974383): protein kinase C beta type [K19662; EC 2.7.11.13]
PRKCG (102983841): protein kinase C gamma type [K19663; EC 2.7.11.13]

[Compounds on the reference map, across all species]
ATP; NADH; Calcium cation; Diacylglycerol; 3',5'-Cyclic AMP; D-myo-Inositol 1,4,5-trisphosphate; Sodium cation; Sphingosine 1-phosphate; 1-Phosphatidyl-1D-myo-inositol 3,5-bisphosphate; Cyclic ADP-ribose; Nicotinic acid adenine dinucleotide phosphate

The pathway described above: Calcium signaling pathway - Physeter macrocephalus (sperm whale)
KEGG pathway pcad04020
Class: Environmental Information Processing > Signal transduction

Ca2+ that enters the cell from the outside is a principal source of signal Ca2+. Entry of Ca2+ is driven by the presence of a large electrochemical gradient across the plasma membrane. Cells use this external source of signal Ca2+ by activating various entry channels with widely different properties. The voltage-operated channels (VOCs) are found in excitable cells and generate the rapid Ca2+ fluxes that control fast cellular processes. There are many other Ca2+-entry channels, such as the receptor-operated channels (ROCs), for example the NMDA (N-methyl-D-aspartate) receptors (NMDARs) that respond to glutamate. There also are second-messenger-operated channels (SMOCs) and store-operated channels (SOCs). The other principal source of Ca2+ for signalling is the internal stores that are located primarily in the endoplasmic/sarcoplasmic reticulum (ER/SR), in which inositol-1,4,5-trisphosphate receptors (IP3Rs) or ryanodine receptors (RYRs) regulate the release of Ca2+. The principal activator of these channels is Ca2+ itself and this process of Ca2+-induced Ca2+ release is central to the mechanism of Ca2+ signalling. Various second messengers or modulators also control the release of Ca2+. IP3, which is generated by pathways using different isoforms of phospholipase C (PLCbeta, delta, epsilon, gamma and zeta), regulates the IP3Rs. Cyclic ADP-ribose (cADPR) releases Ca2+ via RYRs. Nicotinic acid adenine dinucleotide phosphate (NAADP) may activate a distinct Ca2+ release mechanism on separate acidic Ca2+ stores. Ca2+ release via the NAADP-sensitive mechanism may also feedback onto either RYRs or IP3Rs. cADPR and NAADP are generated by CD38. This enzyme might be sensitive to the cellular metabolism, as ATP and NADH inhibit it. The influx of Ca2+ from the environment or release from internal stores causes a very rapid and dramatic increase in cytoplasmic calcium concentration, which has been widely exploited for signal transduction. Some proteins, such as troponin C (TnC) involved in muscle contraction, directly bind to and sense Ca2+. However, in other cases Ca2+ is sensed through intermediate calcium sensors such as calmodulin (CALM).

[Related pathways]
MAPK signaling pathway; Phosphatidylinositol signaling system; Apoptosis; Long-term potentiation; Long-term depression
